Chorismate biosynthesis in Brachyspira hyodysenteriae ATCC 27164

Class: Metabolic intermediate biosynthesis. Proteins placed by automatic annotation (unreviewed entries).

Sub-pathway: chorismate from D-erythrose 4-phosphate and phosphoenolpyruvate
Step 2 of 7: 3-dehydroquinate synthase (EC 4.2.3.4). Genes: aroB (BHYOB78_03495, A0A3B6VTX6)
  7-phospho-2-dehydro-3-deoxy-D-arabino-heptonate = 3-dehydroquinate + phosphate [RHEA:21968]
Step 3 of 7: 3-dehydroquinate dehydratase (EC 4.2.1.10). Genes: aroQ (BHYOB78_13130, A0A3B6W7P7), aroD (BHYOB78_10180, A0A3B6WAI8)
  3-dehydroquinate = 3-dehydroshikimate + H2O [RHEA:21096]
Step 4 of 7: shikimate dehydrogenase (NADP(+)) (EC 1.1.1.25). Genes: aroE (BHYOB78_10185, A0A3B6VTW6)
  shikimate + NADP(+) = 3-dehydroshikimate + NADPH + H(+) [RHEA:17737]
Step 5 of 7: shikimate kinase (EC 2.7.1.71). Genes: aroK (BHYOB78_04115, A0A3B6VWV7)
  shikimate + ATP = 3-phosphoshikimate + ADP + H(+) [RHEA:13121]
Step 6 of 7: 3-phosphoshikimate 1-carboxyvinyltransferase (EC 2.5.1.19). Genes: aroA (BHYOB78_12000, A0A3B6W764)
  3-phosphoshikimate + phosphoenolpyruvate = 5-O-(1-carboxyvinyl)-3-phosphoshikimate + phosphate [RHEA:21256]
Step 7 of 7: chorismate synthase (EC 4.2.3.5). Genes: aroC (BHYOB78_09020, A0A3B6W9X2)
  5-O-(1-carboxyvinyl)-3-phosphoshikimate = chorismate + phosphate [RHEA:21020]
